One subsystem of EMBL GEMs Mycobacterium saskatchewanense DSM 44616, a genome-scale metabolic model of Mycobacterium saskatchewanense DSM 44616: 5 reactions and 4 genes.
The model file names no subsystems; reactions are grouped by the subsystem or pathway that their identifiers have in BiGG, VMH, KEGG or MetaCyc, so a group may be only a fragment of its pathway.

reaction | equation | compartment | EC | gene rule | PMID
Glyoxalate carboligase | 2 Glyoxylate + H+ → 2-Hydroxy-3-oxopropanoate + CO2 | cytosol | 4.1.1.47 | gcl [WP_085257916_1] | -
Glycerate kinase | ATP + (R)-Glycerate → 3-Phospho-D-glycerate + ADP + H+ | cytosol | 2.7.1.31 | G6N56_RS05655 [WP_085253633_1] or G6N56_RS24480 [WP_085257911_1] | -
Glycolate dehydrogenase (NAD) | Glyoxylate + H+ + NADH → Glycolate + NAD+ | cytosol | 1.1.1.79 | WP_085258160.1 | -
Glycolate dehydrogenase (NADP) | Glyoxylate + H+ + NADPH → Glycolate + NADP+ | cytosol | 1.1.1.79 | WP_085258160.1 | -
OXACOAL | ATP + CoA + Oxalate → AMP + Oxalyl-CoA + Diphosphate | cytosol | 6.2.1.8 | - | -

Subsystem: Glyoxylate Metabolism